Peptidoglycan biosynthesis in Usitatibacter palustris

Class: Cell wall biogenesis. Proteins placed by automatic annotation (unreviewed entries).

Member: D-alanine--D-alanine ligase (EC 6.3.2.4). Genes: ddl (DSM104440_00647, A0A6M4H7A2)
  2 D-alanine + ATP = D-alanyl-D-alanine + ADP + phosphate + H(+) [RHEA:11224]
Member: UDP-N-acetylmuramate dehydrogenase (EC 1.3.1.98). Genes: murB (DSM104440_00646, A0A6M4H2V2)
  UDP-N-acetyl-alpha-D-muramate + NADP(+) = UDP-N-acetyl-3-O-(1-carboxyvinyl)-alpha-D-glucosamine + NADPH + H(+) [RHEA:12248]
Member: UDP-N-acetylmuramoyl-L-alanine--D-glutamate ligase (EC 6.3.2.9). Genes: murD (DSM104440_00642, A0A6M4H3I8)
  UDP-N-acetyl-alpha-D-muramoyl-L-alanine + D-glutamate + ATP = UDP-N-acetyl-alpha-D-muramoyl-L-alanyl-D-glutamate + ADP + phosphate + H(+) [RHEA:16429]
Member: UDP-N-acetylglucosamine 1-carboxyvinyltransferase (EC 2.5.1.7). Genes: murA (DSM104440_03214, A0A6M4H9W1)
  phosphoenolpyruvate + UDP-N-acetyl-alpha-D-glucosamine = UDP-N-acetyl-3-O-(1-carboxyvinyl)-alpha-D-glucosamine + phosphate [RHEA:18681]
Member: UDP-N-acetylmuramate--L-alanine ligase (EC 6.3.2.8). Genes: murC (DSM104440_00645, A0A6M4H3D3)
  UDP-N-acetyl-alpha-D-muramate + L-alanine + ATP = UDP-N-acetyl-alpha-D-muramoyl-L-alanine + ADP + phosphate + H(+) [RHEA:23372]
Member: UDP-N-acetylmuramoyl-L-alanyl-D-glutamate--2,6-diaminopimelate ligase (EC 6.3.2.13). Genes: murE (DSM104440_00638, A0A6M4H423)
  UDP-N-acetyl-alpha-D-muramoyl-L-alanyl-D-glutamate + meso-2,6-diaminopimelate + ATP = UDP-N-acetyl-alpha-D-muramoyl-L-alanyl-gamma-D-glutamyl-meso-2,6-diaminopimelate + ADP + phosphate + H(+) [RHEA:23676]
Member: peptidoglycan glycosyltransferase (EC 2.4.99.28). Genes: mrcA (DSM104440_00027, A0A6M4H1M1), ftsW (DSM104440_00643, A0A6M4H583), mtgA_1 (DSM104440_01902, A0A6M4H638), mtgA_2 (DSM104440_03702, A0A6M4HBA0), mrdB (DSM104440_03678, A0A6M4HC69)
  [GlcNAc-(1->4)-Mur2Ac(oyl-L-Ala-gamma-D-Glu-L-Lys-D-Ala-D-Ala)](n)-di-trans,octa-cis-undecaprenyl diphosphate + beta-D-GlcNAc-(1->4)-Mur2Ac(oyl-L-Ala-gamma-D-Glu-L-Lys-D-Ala-D-Ala)-di-trans,octa-cis-undecaprenyl diphosphate = [GlcNAc-(1->4)-Mur2Ac(oyl-L-Ala-gamma-D-Glu-L-Lys-D-Ala-D-Ala)](n+1)-di-trans,octa-cis-undecaprenyl diphosphate + di-trans,octa-cis-undecaprenyl diphosphate + H(+) [RHEA:23708]
Member: UDP-N-acetylmuramoyl-tripeptide--D-alanyl-D-alanine ligase (EC 6.3.2.10). Genes: murF (DSM104440_00639, A0A6M4H2R9)
  D-alanyl-D-alanine + UDP-N-acetyl-alpha-D-muramoyl-L-alanyl-gamma-D-glutamyl-meso-2,6-diaminopimelate + ATP = UDP-N-acetyl-alpha-D-muramoyl-L-alanyl-gamma-D-glutamyl-meso-2,6-diaminopimeloyl-D-alanyl-D-alanine + ADP + phosphate + H(+) [RHEA:28374]
Member: phospho-N-acetylmuramoyl-pentapeptide-transferase (EC 2.7.8.13). Genes: mraY (DSM104440_00640, A0A6M4H336)
  UDP-N-acetyl-alpha-D-muramoyl-L-alanyl-gamma-D-glutamyl-meso-2,6-diaminopimeloyl-D-alanyl-D-alanine + di-trans,octa-cis-undecaprenyl phosphate = di-trans,octa-cis-undecaprenyl diphospho-N-acetyl-alpha-D-muramoyl-L-alanyl-D-glutamyl-meso-2,6-diaminopimeloyl-D-alanyl-D-alanine + UMP [RHEA:28386]
Member: undecaprenyldiphospho-muramoylpentapeptide beta-N-acetylglucosaminyltransferase (EC 2.4.1.227). Genes: murG (DSM104440_00644, A0A6M4H5Q4)
  di-trans,octa-cis-undecaprenyl diphospho-N-acetyl-alpha-D-muramoyl-L-alanyl-D-glutamyl-meso-2,6-diaminopimeloyl-D-alanyl-D-alanine + UDP-N-acetyl-alpha-D-glucosamine = di-trans,octa-cis-undecaprenyl diphospho-[N-acetyl-alpha-D-glucosaminyl-(1->4)]-N-acetyl-alpha-D-muramoyl-L-alanyl-D-glutamyl-meso-2,6-diaminopimeloyl-D-alanyl-D-alanine + UDP + H(+) [RHEA:31227]
Other members. Genes: DSM104440_00616 (A0A6M4H2S5), DSM104440_01500 (A0A6M4H5D0), penA (DSM104440_00637, A0A6M4H788), murJ (DSM104440_03243, A0A6M4H9I1), mrdA (DSM104440_03677, A0A6M4HB94), dacC_2 (DSM104440_03680, A0A6M4HE01)
